MapMan bin: Redox homeostasis > ascorbate-based redox regulation > ascorbate metabolism > L-galactose biosynthesis pathway > L-galactono-1,4-lactone dehydrogenase (GLDH)
Species: Lotus japonicus
Database: MapMan bin assignment (MapMan store resource 543)
Identifier: 10.5.8.1.8
Parent bin: Redox homeostasis > ascorbate-based redox regulation > ascorbate metabolism > L-galactose biosynthesis pathway

Genes assigned to this bin (1):
- lotjagi5g1v0133000
